Pathway: Carbon fixation pathways in prokaryotes - Enterococcus innesii
KEGG pathway eie00720
Organism: Enterococcus innesii (Prokaryotes > Bacteria > Bacilli > Enterococcus)
Genes are placed on KEGG's reference pathway by orthology. The organism may not use every step.
Class: Metabolism > Energy metabolism

## Phosphate acetyltransferase-acetate kinase pathway, acetyl-CoA => acetate (module M00579, complete in this genome)
1) Acetyl-CoA <=> Acetyl phosphate. Acetyl-CoA + Orthophosphate <=> CoA + Acetyl phosphate (R00230, EC 2.3.1.8). Catalysed by phosphate acetyltransferase: pta (ENLAB_10270).
2) Acetyl phosphate <=> Acetate. ATP + Acetate <=> ADP + Acetyl phosphate (R00315, EC 2.7.2.1). Catalysed by acetate kinase: ackA (ENLAB_14100).

## Further reactions
- Acetyl-CoA => Malonyl-CoA. ATP + Acetyl-CoA + HCO3- <=> ADP + Orthophosphate + Malonyl-CoA (R00742, EC 6.4.1.2). Catalysed by acetyl-CoA carboxylase, biotin carboxylase subunit: accC (ENLAB_03120); acetyl-CoA carboxylase carboxyl transferase subunit alpha: accA (ENLAB_03100); acetyl-CoA carboxylase carboxyl transferase subunit beta: accD (ENLAB_03110); acetyl-CoA carboxylase biotin carboxyl carrier protein: accB (ENLAB_03140).
- Acetyl-CoA => Pyruvate. 2 Reduced ferredoxin + Acetyl-CoA + CO2 + 2 H+ <=> 2 Oxidized ferredoxin + Pyruvate + CoA (R01196, EC 1.2.7.1). Catalysed by pyruvate-ferredoxin/flavodoxin oxidoreductase: porABG (ENLAB_02540).
- Acetyl-CoA => Pyruvate. Pyruvate + CoA + Oxidized flavodoxin <=> Acetyl-CoA + CO2 + Reduced flavodoxin (R10866, EC 1.2.8.1). Catalysed by pyruvate-ferredoxin/flavodoxin oxidoreductase: porABG.
- Pyruvate => Phosphoenolpyruvate. ATP + Pyruvate + Orthophosphate <=> AMP + Phosphoenolpyruvate + Diphosphate (R00206, EC 2.7.9.1). Catalysed by pyruvate, orthophosphate dikinase: ppdK (ENLAB_19260).
- Pyruvate => Oxaloacetate. ATP + Pyruvate + HCO3- <=> ADP + Orthophosphate + Oxaloacetate (R00344, EC 6.4.1.1). Catalysed by pyruvate carboxylase: pycA (ENLAB_02270).
- 2-Oxoglutarate => Isocitrate. Isocitrate + NADP+ <=> 2-Oxoglutarate + CO2 + NADPH + H+ (R00267, EC 1.1.1.42). Catalysed by isocitrate dehydrogenase: icd (ENLAB_21580).
- Isocitrate => cis-Aconitate. Isocitrate <=> cis-Aconitate + H2O (R01900, EC 4.2.1.3). Catalysed by aconitate hydratase A / 2-methylisocitrate dehydratase: acnA (ENLAB_21590).
- cis-Aconitate => Citrate. Citrate <=> cis-Aconitate + H2O (R01325, EC 4.2.1.3). Catalysed by aconitate hydratase A / 2-methylisocitrate dehydratase: acnA.
- Formate + Tetrahydrofolate => 10-Formyltetrahydrofolate. Tetrahydrofolate + Formate + ATP <=> ADP + Orthophosphate + 10-Formyltetrahydrofolate (R00943, EC 6.3.4.3). Catalysed by formate--tetrahydrofolate ligase: fhs (ENLAB_01040).
- 10-Formyltetrahydrofolate => 5,10-Methenyltetrahydrofolate. 5,10-Methenyltetrahydrofolate + H2O <=> 10-Formyltetrahydrofolate + H+ (R01655, EC 3.5.4.9). Catalysed by methylenetetrahydrofolate dehydrogenase (NADP+) / methenyltetrahydrofolate cyclohydrolase: folD (ENLAB_04430).
- 5,10-Methenyltetrahydrofolate => 5,10-Methylenetetrahydrofolate. 5,10-Methylenetetrahydrofolate + NADP+ <=> 5,10-Methenyltetrahydrofolate + NADPH (R01220, EC 1.5.1.5). Catalysed by methylenetetrahydrofolate dehydrogenase (NADP+) / methenyltetrahydrofolate cyclohydrolase: folD.

## Modules complete in this genome
- Phosphate acetyltransferase-acetate kinase pathway, acetyl-CoA => acetate (M00579)
